Path2Models BMID000000140805: Zeatin biosynthesis
Organism: Serratia proteamaculans (strain 568)
1 reaction and 1 gene.
The model assigns no subsystems; reactions are grouped by the KEGG pathway of their KEGG reaction, so a group may be only a fragment of its pathway. Arrows are two-way because the pipeline did not curate directions.

1. delta2-isopentenyl-diphosphate:tRNA isopentenyltransferase (MNXR59223_i), EC 2.5.1.75, 2.5.1.8
   Dimethylallyl diphosphate + polynucleotide <=> diphosphate(3-) + tRNA containing 6-isopentenyladenosine  (intracellular)
   Genes: Spro_0430